L-proline degradation into L-glutamate in Nocardia amikacinitolerans

Class: Amino-acid degradation. Proteins placed by automatic annotation (unreviewed entries).

Sub-pathway: L-glutamate from L-proline
Step 1 of 2: proline dehydrogenase (EC 1.5.5.2). Genes: SAMN04244553_0308 (A0A285KPX5), SAMN04244553_2324 (A0A285L785)
  L-proline + a quinone = (S)-1-pyrroline-5-carboxylate + a quinol + H(+) [RHEA:23784]
Step 2 of 2: L-glutamate gamma-semialdehyde dehydrogenase (EC 1.2.1.88). Genes: SAMN04244553_0309 (A0A285KQ01), SAMN04244553_2325 (A0A285L8G4)
  L-glutamate 5-semialdehyde + NAD(+) + H2O = L-glutamate + NADH + 2 H(+) [RHEA:30235]
